C21-steroid hormone metabolism in Monodon monoceros

Class: Lipid metabolism. Proteins placed by automatic annotation (unreviewed entries).

Member: cholesterol monooxygenase (side-chain-cleaving) (EC 1.14.15.6). Genes: CYP11A1 (A0A8C6F6N8)
  6 reduced [adrenodoxin] + cholesterol + 3 O2 + 6 H(+) = 4-methylpentanal + pregnenolone + 6 oxidized [adrenodoxin] + 4 H2O [RHEA:35739]
  2 reduced [adrenodoxin] + cholesterol + O2 + 2 H(+) = (22R)-hydroxycholesterol + 2 oxidized [adrenodoxin] + H2O [RHEA:34335]
  (20R,22R)-20,22-dihydroxycholesterol + 2 reduced [adrenodoxin] + O2 + 2 H(+) = 4-methylpentanal + pregnenolone + 2 oxidized [adrenodoxin] + 2 H2O [RHEA:34343]
